A KEGG organism pathway
Organism: Canis lupus familiaris (dog) (Eukaryotes > Animals > Mammals > Carnivora)
Derived from the reference map by orthology, which does not show that the pathway is active here.

## Reaction sequence 1
(1) L-Lysine => N6-(L-1,3-Dicarboxypropyl)-L-lysine. N6-(L-1,3-Dicarboxypropyl)-L-lysine + NADP+ + H2O <=> L-Lysine + 2-Oxoglutarate + NADPH + H+ (R00716, EC 1.5.1.8). Catalysed by alpha-aminoadipic semialdehyde synthase: AASS (482429).
(2) N6-(L-1,3-Dicarboxypropyl)-L-lysine <=> L-2-Aminoadipate 6-semialdehyde. N6-(L-1,3-Dicarboxypropyl)-L-lysine + NAD+ + H2O <=> L-Glutamate + L-2-Aminoadipate 6-semialdehyde + NADH + H+ (R02313, EC 1.5.1.9). Catalysed by alpha-aminoadipic semialdehyde synthase: AASS.
(3) L-2-Aminoadipate 6-semialdehyde => L-2-Aminoadipate. L-2-Aminoadipate 6-semialdehyde + NAD+ + H2O <=> L-2-Aminoadipate + NADH + H+ (R03102, EC 1.2.1.31). Catalysed by aldehyde dehydrogenase family 7 member A1: ALDH7A1 (481486). Alternatively: L-2-Aminoadipate 6-semialdehyde + NADP+ + H2O <=> L-2-Aminoadipate + NADPH + H+ (R03103, EC 1.2.1.31). Catalysed by aldehyde dehydrogenase family 7 member A1: ALDH7A1.
(4) L-2-Aminoadipate <=> 2-Oxoadipate. L-2-Aminoadipate + 2-Oxoglutarate <=> 2-Oxoadipate + L-Glutamate (R01939, EC 2.6.1.39). Catalysed by kynurenine/2-aminoadipate aminotransferase: AADAT (486059).
(5) 2-Oxoadipate + Enzyme N6-(lipoyl)lysine => [Dihydrolipoyllysine-residue succinyltransferase] S-glutaryldihydrolipoyllysine. 2-Oxoadipate + Enzyme N6-(lipoyl)lysine <=> [Dihydrolipoyllysine-residue succinyltransferase] S-glutaryldihydrolipoyllysine + CO2 (R01940, EC 1.2.4.-). Catalysed by 2-oxoadipate dehydrogenase E1 component: DHTKD1 (478008). Alternatively: 2-Oxoadipate + Thiamin diphosphate <=> 4-Carboxy-1-hydroxybutyryl-ThPP + CO2 (R13166, EC 1.2.4.-). Catalysed by 2-oxoadipate dehydrogenase E1 component: DHTKD1. Then: 4-Carboxy-1-hydroxybutyryl-ThPP + Enzyme N6-(lipoyl)lysine <=> [Dihydrolipoyllysine-residue succinyltransferase] S-glutaryldihydrolipoyllysine + Thiamin diphosphate (R13167, EC 1.2.4.-). Catalysed by 2-oxoadipate dehydrogenase E1 component: DHTKD1.
(6) [Dihydrolipoyllysine-residue succinyltransferase] S-glutaryldihydrolipoyllysine => Glutaryl-CoA. Glutaryl-CoA + Enzyme N6-(dihydrolipoyl)lysine <=> CoA + [Dihydrolipoyllysine-residue succinyltransferase] S-glutaryldihydrolipoyllysine (R02571, EC 2.3.1.61). Catalysed by 2-oxoglutarate dehydrogenase E2 component (dihydrolipoamide succinyltransferase): DLST (100856446).
Alternative to steps 5-6: 2-Oxoadipate => Glutaryl-CoA. 2-Oxoadipate + CoA + NAD+ <=> Glutaryl-CoA + CO2 + NADH + H+ (R01933, EC 1.2.1.-). Catalysed by dihydrolipoyl dehydrogenase: DLD (403978); 2-oxoglutarate dehydrogenase E2 component (dihydrolipoamide succinyltransferase): DLST; 2-oxoadipate dehydrogenase E1 component: DHTKD1.
(7) New starting compound: Enzyme N6-(dihydrolipoyl)lysine => Enzyme N6-(lipoyl)lysine. Enzyme N6-(dihydrolipoyl)lysine + NAD+ <=> Enzyme N6-(lipoyl)lysine + NADH + H+ (R07618, EC 1.8.1.4). Catalysed by dihydrolipoyl dehydrogenase: DLD.
(8) From the product of step 6: Glutaryl-CoA => Crotonoyl-CoA. Glutaryl-CoA + Electron-transferring flavoprotein <=> Crotonoyl-CoA + Reduced electron-transferring flavoprotein + CO2 (R02488, EC 1.3.8.6). Catalysed by glutaryl-CoA dehydrogenase: GCDH (476696).
(9) Crotonoyl-CoA => (S)-3-Hydroxybutanoyl-CoA. (S)-3-Hydroxybutanoyl-CoA <=> Crotonoyl-CoA + H2O (R03026, EC 4.2.1.17). Catalysed by enoyl-CoA hydratase: ECHS1 (480828); enoyl-CoA hydratase / 3-hydroxyacyl-CoA dehydrogenase / 3,2-trans-enoyl-CoA isomerase: EHHADH (488110); enoyl-CoA hydratase / long-chain 3-hydroxyacyl-CoA dehydrogenase: HADHA (100856745).
(10) (S)-3-Hydroxybutanoyl-CoA <=> Acetoacetyl-CoA. (S)-3-Hydroxybutanoyl-CoA + NAD+ <=> Acetoacetyl-CoA + NADH + H+ (R01975, EC 1.1.1.35). Catalysed by 3-hydroxyacyl-CoA dehydrogenase: HADH (478506); enoyl-CoA hydratase / 3-hydroxyacyl-CoA dehydrogenase / 3,2-trans-enoyl-CoA isomerase: EHHADH.

## Further reactions
Acetoacetyl-CoA => Acetyl-CoA. 2 Acetyl-CoA <=> CoA + Acetoacetyl-CoA (R00238, EC 2.3.1.9). Catalysed by acetyl-CoA C-acetyltransferase: ACAT2 (484063), ACAT1 (489421).
L-Pipecolate => (S)-2,3,4,5-Tetrahydropyridine-2-carboxylate. L-Pipecolate + Oxygen <=> (S)-2,3,4,5-Tetrahydropyridine-2-carboxylate + Hydrogen peroxide (R02204, EC 1.5.3.7). Catalysed by sarcosine oxidase / L-pipecolate oxidase: PIPOX (491177).
Protein lysine => Procollagen 5-hydroxy-L-lysine. Protein lysine + 2-Oxoglutarate + Oxygen <=> Procollagen 5-hydroxy-L-lysine + Succinate + CO2 (R03376, EC 1.14.11.4). Catalysed by procollagen-lysine,2-oxoglutarate 5-dioxygenase 1: PLOD1 (487440); lysyl hydroxylase/galactosyltransferase/glucosyltransferase: PLOD3 (479730).
Procollagen 5-hydroxy-L-lysine => 5-(D-Galactosyloxy)-L-lysine-procollagen. UDP-alpha-D-galactose + Procollagen 5-hydroxy-L-lysine <=> UDP + 5-(D-Galactosyloxy)-L-lysine-procollagen (R03380, EC 2.4.1.50). Catalysed by collagen beta-1,O-galactosyltransferase: COLGALT1 (484834), COLGALT2 (608413); lysyl hydroxylase/galactosyltransferase/glucosyltransferase: PLOD3.
L-Hydroxylysine => 5-Phosphooxy-L-lysine. GTP + L-Hydroxylysine <=> GDP + 5-Phosphooxy-L-lysine (R03378, EC 2.7.1.81). Catalysed by hydroxylysine kinase: HYKK (475133).
5-Phosphooxy-L-lysine => L-2-Aminoadipate 6-semialdehyde. 5-Phosphooxy-L-lysine + H2O <=> L-2-Aminoadipate 6-semialdehyde + Ammonia + Orthophosphate (R10270, EC 4.2.3.134). Catalysed by 5-phosphonooxy-L-lysine phospho-lyase: PHYKPL (481448).
Protein lysine => Protein N6-methyl-L-lysine. Protein lysine + S-Adenosyl-L-methionine <=> Protein N6-methyl-L-lysine + S-Adenosyl-L-homocysteine (R03875, EC 2.1.1.354, 2.1.1.355, 2.1.1.356, 2.1.1.357, 2.1.1.359, 2.1.1.360, 2.1.1.361, 2.1.1.364, 2.1.1.367, 2.1.1.370, 2.1.1.371, 2.1.1.60). Catalysed by [histone H3]-lysine9 N-methyltransferase (ecotropic virus integration site 1 protein): MECOM (488148); [histone H3]-lysine4 N-trimethyltransferase ASH1L: ASH1L (480128); [histone H3]-lysine4 N-trimethyltransferase MLL1: KMT2A (479417); [histone H3]-lysine4 N-trimethyltransferase MLL2: KMT2D (486558); [histone H3]-lysine4 N-trimethyltransferase MLL3: KMT2C (611094); [histone H3]-lysine4 N-trimethyltransferase MLL5: KMT2E (475895); [histone H3]-lysine9 N-trimethyltransferase SUV39H: SUV39H2 (477995), SUV39H1 (491868); [histone H3]-lysine9 N-trimethyltransferase EHMT: EHMT2 (474851), EHMT1 (491224); [histone H3]-lysine4 N-trimethyltransferase SETD1: SETD1B (486257), SETD1A (489916); [histone H3]-lysine36 N-trimethyltransferase: SETD2 (476643); [histone H3]-lysine36 N-dimethyltransferase NSD2: NSD2 (479077); [histone H3]-lysine4 N-dimethyltransferase / [histone H3]-lysine27 N-dimethyltransferase: NSD3 (475584); [histone H3]-lysine4/36 N-trimethyltransferase SMYD: SMYD1 (475758), SMYD2 (480026), SMYD3 (480101); [histone H3]-lysine79 N-trimethyltransferase: DOT1L (485073); [histone H4]-lysine20 N-methyltransferase SETD8: KMT5A (610615); [histone H3]-lysine27 N-trimethyltransferase EZH2: EZH2 (475511); [histone H3]-lysine4 N-methyltransferase: SETD7 (476079); [histone H3]-lysine9 N-trimethyltransferase PRDM2: PRDM2 (100688431); [histone H3]-lysine36 N-dimethyltransferase SETMAR: SETMAR (476549); [histone H3]-lysine4 N-trimethyltransferase MLL4: KMT2B (100688666); [histone H3]-lysine36 N-dimethyltransferase NSD1: NSD1 (489094); [histone H3]-lysine27 N-trimethyltransferase EZH1: EZH1 (480516); [histone H3]-lysine9 N-trimethyltransferase SETDB2: SETDB2 (485441); calmodulin-lysine N-methyltransferase: CAMKMT (474575); [histone H4]-lysine20 N-methyltransferase PRDM6: PRDM6 (100687856); [histone H3]-lysine9 N-methyltransferase: PRDM16 (479582).
Protein N6-methyl-L-lysine => Protein N6,N6-dimethyl-L-lysine. S-Adenosyl-L-methionine + Protein N6-methyl-L-lysine <=> S-Adenosyl-L-homocysteine + Protein N6,N6-dimethyl-L-lysine (R04866, EC 2.1.1.354, 2.1.1.355, 2.1.1.356, 2.1.1.357, 2.1.1.359, 2.1.1.360, 2.1.1.362, 2.1.1.370, 2.1.1.371, 2.1.1.60). Catalysed by [histone H3]-lysine4 N-trimethyltransferase ASH1L: ASH1L; [histone H3]-lysine4 N-trimethyltransferase MLL1: KMT2A; [histone H3]-lysine4 N-trimethyltransferase MLL2: KMT2D; [histone H3]-lysine4 N-trimethyltransferase MLL3: KMT2C; [histone H3]-lysine4 N-trimethyltransferase MLL5: KMT2E; [histone H3]-lysine9 N-trimethyltransferase SUV39H: SUV39H2, SUV39H1; [histone H3]-lysine9 N-trimethyltransferase EHMT: EHMT2, EHMT1; [histone H3]-lysine4 N-trimethyltransferase SETD1: SETD1B, SETD1A; [histone H3]-lysine36 N-trimethyltransferase: SETD2; [histone H3]-lysine36 N-dimethyltransferase NSD2: NSD2; [histone H3]-lysine4 N-dimethyltransferase / [histone H3]-lysine27 N-dimethyltransferase: NSD3; [histone H3]-lysine4/36 N-trimethyltransferase SMYD: SMYD1, SMYD2, SMYD3; [histone H3]-lysine79 N-trimethyltransferase: DOT1L; [histone H4]-N-methyl-L-lysine20 N-methyltransferase: KMT5B (483690), KMT5C (484295); [histone H3]-lysine27 N-trimethyltransferase EZH2: EZH2; [histone H3]-lysine9 N-trimethyltransferase PRDM2: PRDM2; [histone H3]-lysine36 N-dimethyltransferase SETMAR: SETMAR; [histone H3]-lysine4 N-trimethyltransferase MLL4: KMT2B; [histone H3]-lysine36 N-dimethyltransferase NSD1: NSD1; [histone H3]-lysine27 N-trimethyltransferase EZH1: EZH1; [histone H3]-lysine9 N-trimethyltransferase SETDB2: SETDB2; calmodulin-lysine N-methyltransferase: CAMKMT.
Protein N6,N6-dimethyl-L-lysine => Protein N6,N6,N6-trimethyl-L-lysine. S-Adenosyl-L-methionine + Protein N6,N6-dimethyl-L-lysine <=> S-Adenosyl-L-homocysteine + Protein N6,N6,N6-trimethyl-L-lysine (R04867, EC 2.1.1.354, 2.1.1.355, 2.1.1.356, 2.1.1.359, 2.1.1.360, 2.1.1.366, 2.1.1.60). Catalysed by [histone H3]-lysine4 N-trimethyltransferase ASH1L: ASH1L; [histone H3]-lysine4 N-trimethyltransferase MLL1: KMT2A; [histone H3]-lysine4 N-trimethyltransferase MLL2: KMT2D; [histone H3]-lysine4 N-trimethyltransferase MLL3: KMT2C; [histone H3]-lysine4 N-trimethyltransferase MLL5: KMT2E; [histone H3]-lysine9 N-trimethyltransferase SUV39H: SUV39H2, SUV39H1; [histone H3]-lysine9 N-trimethyltransferase EHMT: EHMT2, EHMT1; [histone H3]-N6,N6-dimethyl-lysine9 N-methyltransferase: SETDB1 (483186); [histone H3]-lysine4 N-trimethyltransferase SETD1: SETD1B, SETD1A; [histone H3]-lysine36 N-trimethyltransferase: SETD2; [histone H3]-lysine36 N-dimethyltransferase NSD2: NSD2; [histone H3]-lysine4 N-dimethyltransferase / [histone H3]-lysine27 N-dimethyltransferase: NSD3; [histone H3]-lysine4/36 N-trimethyltransferase SMYD: SMYD1, SMYD2, SMYD3; [histone H3]-lysine79 N-trimethyltransferase: DOT1L; [histone H3]-lysine27 N-trimethyltransferase EZH2: EZH2; [histone H3]-lysine9 N-trimethyltransferase PRDM2: PRDM2; [histone H3]-lysine4 N-trimethyltransferase MLL4: KMT2B; [histone H3]-lysine36 N-dimethyltransferase NSD1: NSD1; [histone H3]-lysine27 N-trimethyltransferase EZH1: EZH1; [histone H3]-lysine9 N-trimethyltransferase SETDB2: SETDB2; calmodulin-lysine N-methyltransferase: CAMKMT.
N6,N6,N6-Trimethyl-L-lysine => (3S)-3-Hydroxy-N6,N6,N6-trimethyl-L-lysine. N6,N6,N6-Trimethyl-L-lysine + 2-Oxoglutarate + Oxygen <=> (3S)-3-Hydroxy-N6,N6,N6-trimethyl-L-lysine + Succinate + CO2 (R03451, EC 1.14.11.8). Catalysed by trimethyllysine dioxygenase: TMLHE (481090).
4-Trimethylammoniobutanal => 4-Trimethylammoniobutanoate. 4-Trimethylammoniobutanal + NAD+ + H2O <=> 4-Trimethylammoniobutanoate + NADH + H+ (R03283, EC 1.2.1.3, 1.2.1.47). Catalysed by aldehyde dehydrogenase (NAD+): ALDH3A2 (100688308), ALDH1B1 (481620), ALDH16A1 (610267), ALDH2 (610941); aldehyde dehydrogenase family 9 member A1: ALDH9A1 (478991); aldehyde dehydrogenase family 7 member A1: ALDH7A1.
4-Trimethylammoniobutanoate => Carnitine. 4-Trimethylammoniobutanoate + 2-Oxoglutarate + Oxygen <=> Carnitine + Succinate + CO2 (R02397, EC 1.14.11.1). Catalysed by gamma-butyrobetaine dioxygenase: BBOX1 (476894).

## Compounds on the reference map, across all species
Acetyl-CoA; 2-Oxoglutarate; Glycine; Succinate; L-Lysine; Thiamin diphosphate; Butanoyl-CoA; Acetoacetate; 2-Oxoadipate; Acetoacetyl-CoA; L-Pipecolate; 5-Aminopentanoate; N6-(L-1,3-Dicarboxypropyl)-L-lysine; (S)-2,3,4,5-Tetrahydropyridine-2-carboxylate; Carnitine; Glutarate; Glutaryl-CoA; D-Lysine; Crotonoyl-CoA; L-2-Aminoadipate; 5-Aminopentanamide; (R)-2-Hydroxyglutarate; (3S)-3,6-Diaminohexanoate; (S)-3-Hydroxybutanoyl-CoA; 4-Trimethylammoniobutanal; 4-Trimethylammoniobutanoate; (3S,5S)-3,5-Diaminohexanoate; Procollagen 5-hydroxy-L-lysine; (3S)-3-Hydroxy-N6,N6,N6-trimethyl-L-lysine; Cadaverine; Protein lysine; N6-Acetyl-L-lysine; 5-Acetamidopentanoate; (S)-2-Hydroxyglutarate; 6-Amino-2-oxohexanoate; 5-Oxopentanoate; 5-Phosphooxy-L-lysine; (S)-5-Amino-3-oxohexanoic acid; N6,N6,N6-Trimethyl-L-lysine; D-Lysopine; L-2-Aminoadipate 6-semialdehyde; Delta1-Piperideine-2-carboxylate; 5-(D-Galactosyloxy)-L-lysine-procollagen; (2R,5S)-2,5-Diaminohexanoate; L-3-Aminobutyryl-CoA; Protein N6-methyl-L-lysine; Protein N6,N6-dimethyl-L-lysine; Protein N6,N6,N6-trimethyl-L-lysine; 6-Acetamido-2-oxohexanoate; 2-Amino-5-oxohexanoate; [Dihydrolipoyllysine-residue succinyltransferase] S-glutaryldihydrolipoyllysine; 5-Aminopentanal; Enzyme N6-(lipoyl)lysine; Enzyme N6-(dihydrolipoyl)lysine; L-Hydroxylysine; 4-Carboxy-1-hydroxybutyryl-ThPP

Name of this pathway: Lysine degradation - Canis lupus familiaris (dog)
KEGG pathway cfa00310
Class: Metabolism > Amino acid metabolism

## Modules complete in this genome
Lysine degradation, lysine => saccharopine => acetoacetyl-CoA (M00032)

## Related pathways
Citrate cycle (TCA cycle); Biotin metabolism

## References
Vaz FM and Wanders RJ. Carnitine biosynthesis in mammals. Biochem J 361:417-29 (2002) doi:10.1042/bj3610417
Large PJ and Robertson A. The route of lysine breakdown in Candida tropicalis. FEMS Microbiol Lett 66:209-13 (1991) PMID:1682209
